Organism: Phalaenopsis equestris
Source: PlantRegMap (part 1 of 3)

Genes with the motif in their promoter (5444):
PEQU_04219, PEQU_34570, PEQU_11244, PEQU_05642, PEQU_36781, PEQU_04370, PEQU_34740, PEQU_04439, PEQU_10381, PEQU_24231, PEQU_39512, PEQU_22498, PEQU_38694, PEQU_13935, PEQU_17483, PEQU_02729, PEQU_40454, PEQU_12090, PEQU_33927, PEQU_21383, PEQU_26721, PEQU_41083, PEQU_02079, PEQU_13310, PEQU_07988,
PEQU_32104, PEQU_20975, PEQU_36785, PEQU_08958, PEQU_00192, PEQU_00596, PEQU_07900, PEQU_18271, PEQU_35325, PEQU_14712, PEQU_12206, PEQU_04822, PEQU_13275, PEQU_06871, PEQU_14865, PEQU_04467, PEQU_14876, PEQU_15954, PEQU_38646, PEQU_32177, PEQU_17561, PEQU_24885, PEQU_36433, PEQU_09290, PEQU_02123,
PEQU_26304, PEQU_21958, PEQU_08417, PEQU_00791, PEQU_14471, PEQU_00407, PEQU_01197, PEQU_25689, PEQU_27737, PEQU_03601, PEQU_38451, PEQU_42222, PEQU_08330, PEQU_18924, PEQU_13502, PEQU_31490, PEQU_04657, PEQU_11687, PEQU_08607, PEQU_32703, PEQU_02989, PEQU_37697, PEQU_42176, PEQU_34770, PEQU_15722,
PEQU_10528, PEQU_17029, PEQU_12536, PEQU_34471, PEQU_41973, PEQU_02825, PEQU_07987, PEQU_14964, PEQU_04234, PEQU_39678, PEQU_01815, PEQU_07020, PEQU_16515, PEQU_10713, PEQU_27183, PEQU_32547, PEQU_14456, PEQU_25325, PEQU_38101, PEQU_28192, PEQU_38572, PEQU_38422, PEQU_16071, PEQU_07318, PEQU_01516,
PEQU_16628, PEQU_38702, PEQU_21832, PEQU_11510, PEQU_18581, PEQU_06475, PEQU_07374, PEQU_18331, PEQU_27682, PEQU_15440, PEQU_06796, PEQU_27900, PEQU_06198, PEQU_24199, PEQU_15984, PEQU_16064, PEQU_26114, PEQU_08332, PEQU_21038, PEQU_02788, PEQU_03895, PEQU_22349, PEQU_01870, PEQU_16276, PEQU_01268,
PEQU_35617, PEQU_33993, PEQU_00926, PEQU_00225, PEQU_28001, PEQU_07198, PEQU_15635, PEQU_22743, PEQU_22350, PEQU_07049, PEQU_24116, PEQU_28178, PEQU_02711, PEQU_05869, PEQU_22412, PEQU_03534, PEQU_25854, PEQU_12485, PEQU_08215, PEQU_00030, PEQU_02178, PEQU_37635, PEQU_04597, PEQU_25509, PEQU_10770,
PEQU_23485, PEQU_26928, PEQU_01123, PEQU_39096, PEQU_17643, PEQU_15492, PEQU_13465, PEQU_12419, PEQU_39241, PEQU_02019, PEQU_33098, PEQU_17385, PEQU_11303, PEQU_17390, PEQU_39992, PEQU_20819, PEQU_41276, PEQU_24160, PEQU_10070, PEQU_26264, PEQU_40360, PEQU_21255, PEQU_33122, PEQU_25292, PEQU_08610,
PEQU_35851, PEQU_34778, PEQU_15746, PEQU_32563, PEQU_16961, PEQU_11070, PEQU_10825, PEQU_25165, PEQU_31662, PEQU_16691, PEQU_13723, PEQU_03679, PEQU_05564, PEQU_27198, PEQU_34167, PEQU_33700, PEQU_09566, PEQU_18530, PEQU_37290, PEQU_39421, PEQU_11000, PEQU_01196, PEQU_10305, PEQU_01756, PEQU_29216,
PEQU_03847, PEQU_29748, PEQU_21249, PEQU_04049, PEQU_38918, PEQU_41747, PEQU_15476, PEQU_05611, PEQU_36702, PEQU_29484, PEQU_24205, PEQU_34779, PEQU_00412, PEQU_14723, PEQU_19655, PEQU_13457, PEQU_08305, PEQU_10489, PEQU_30204, PEQU_33683, PEQU_30787, PEQU_38872, PEQU_06678, PEQU_35508, PEQU_23015,
PEQU_05685, PEQU_04809, PEQU_26200, PEQU_02355, PEQU_31765, PEQU_02459, PEQU_28730, PEQU_17280, PEQU_10110, PEQU_22968, PEQU_00735, PEQU_12266, PEQU_17227, PEQU_06693, PEQU_12532, PEQU_39642, PEQU_31653, PEQU_12260, PEQU_37887, PEQU_14238, PEQU_10918, PEQU_13563, PEQU_06812, PEQU_10394, PEQU_06474,
PEQU_14550, PEQU_03291, PEQU_14111, PEQU_26436, PEQU_04768, PEQU_26228, PEQU_16820, PEQU_11578, PEQU_16717, PEQU_03441, PEQU_37918, PEQU_09216, PEQU_15839, PEQU_37758, PEQU_04374, PEQU_20127, PEQU_21041, PEQU_00548, PEQU_14896, PEQU_00869, PEQU_41537, PEQU_23562, PEQU_08715, PEQU_40806, PEQU_07881,
PEQU_07347, PEQU_28703, PEQU_18649, PEQU_14521, PEQU_00845, PEQU_06408, PEQU_15714, PEQU_23217, PEQU_06851, PEQU_18442, PEQU_22707, PEQU_09942, PEQU_20554, PEQU_29755, PEQU_21822, PEQU_16065, PEQU_05953, PEQU_28760, PEQU_02632, PEQU_14428, PEQU_19595, PEQU_11448, PEQU_31977, PEQU_39212, PEQU_29950,
PEQU_01254, PEQU_14332, PEQU_26444, PEQU_40619, PEQU_06576, PEQU_08405, PEQU_30337, PEQU_01559, PEQU_00517, PEQU_29153, PEQU_26194, PEQU_19724, PEQU_06924, PEQU_28903, PEQU_10646, PEQU_21752, PEQU_10275, PEQU_05212, PEQU_17973, PEQU_11207, PEQU_41764, PEQU_14061, PEQU_39931, PEQU_27700, PEQU_30928,
PEQU_30298, PEQU_07426, PEQU_02021, PEQU_10616, PEQU_00740, PEQU_08905, PEQU_03641, PEQU_03386, PEQU_34624, PEQU_15477, PEQU_01062, PEQU_20201, PEQU_08985, PEQU_02994, PEQU_18404, PEQU_11863, PEQU_00331, PEQU_21239, PEQU_10252, PEQU_04687, PEQU_30727, PEQU_10052, PEQU_23158, PEQU_22436, PEQU_25914,
PEQU_04850, PEQU_37257, PEQU_14063, PEQU_00270, PEQU_22612, PEQU_07565, PEQU_30856, PEQU_25461, PEQU_19932, PEQU_22283, PEQU_13390, PEQU_04324, PEQU_00861, PEQU_14560, PEQU_05830, PEQU_36738, PEQU_31922, PEQU_31430, PEQU_09520, PEQU_14677, PEQU_21235, PEQU_22547, PEQU_29801, PEQU_18671, PEQU_37346,
PEQU_01674, PEQU_04886, PEQU_19738, PEQU_35930, PEQU_16118, PEQU_08327, PEQU_11191, PEQU_38953, PEQU_06263, PEQU_05286, PEQU_39034, PEQU_18280, PEQU_20939, PEQU_16848, PEQU_34342, PEQU_02294, PEQU_41947, PEQU_19973, PEQU_33017, PEQU_30742, PEQU_11763, PEQU_32166, PEQU_18151, PEQU_09619, PEQU_06619,
PEQU_10681, PEQU_15143, PEQU_34938, PEQU_32140, PEQU_28424, PEQU_00961, PEQU_21414, PEQU_00741, PEQU_27322, PEQU_07271, PEQU_08948, PEQU_16076, PEQU_11663, PEQU_01072, PEQU_01262, PEQU_20724, PEQU_14534, PEQU_41158, PEQU_13645, PEQU_10840, PEQU_30244, PEQU_38609, PEQU_09100, PEQU_06188, PEQU_17015,
PEQU_04737, PEQU_40796, PEQU_03426, PEQU_10805, PEQU_21548, PEQU_28707, PEQU_15072, PEQU_12251, PEQU_10684, PEQU_30725, PEQU_08168, PEQU_24263, PEQU_35311, PEQU_18115, PEQU_06391, PEQU_29531, PEQU_27239, PEQU_18910, PEQU_17766, PEQU_03594, PEQU_06735, PEQU_32173, PEQU_19800, PEQU_13725, PEQU_37715,
PEQU_37142, PEQU_40736, PEQU_32095, PEQU_35931, PEQU_15416, PEQU_01955, PEQU_15398, PEQU_13902, PEQU_24306, PEQU_19668, PEQU_06078, PEQU_19305, PEQU_38689, PEQU_26415, PEQU_14337, PEQU_04599, PEQU_08228, PEQU_12650, PEQU_09111, PEQU_02563, PEQU_12010, PEQU_01764, PEQU_37408, PEQU_02470, PEQU_17580,
PEQU_39220, PEQU_12174, PEQU_17987, PEQU_36301, PEQU_10063, PEQU_00575, PEQU_23088, PEQU_39229, PEQU_13073, PEQU_07616, PEQU_12022, PEQU_26423, PEQU_21872, PEQU_12624, PEQU_34644, PEQU_01626, PEQU_02753, PEQU_07273, PEQU_20923, PEQU_20647, PEQU_34838, PEQU_08436, PEQU_28816, PEQU_32397, PEQU_39245,
PEQU_02452, PEQU_20281, PEQU_34512, PEQU_03529, PEQU_22861, PEQU_16451, PEQU_30092, PEQU_27318, PEQU_08890, PEQU_16975, PEQU_03331, PEQU_19202, PEQU_05840, PEQU_00569, PEQU_12991, PEQU_12916, PEQU_15720, PEQU_32818, PEQU_17923, PEQU_30391, PEQU_23805, PEQU_10248, PEQU_14064, PEQU_06885, PEQU_11444,
PEQU_25221, PEQU_03550, PEQU_05585, PEQU_03330, PEQU_31737, PEQU_05357, PEQU_11242, PEQU_15858, PEQU_09908, PEQU_31514, PEQU_07641, PEQU_13357, PEQU_14864, PEQU_12538, PEQU_16303, PEQU_19348, PEQU_29628, PEQU_08926, PEQU_29398, PEQU_31693, PEQU_22590, PEQU_28345, PEQU_07440, PEQU_02267, PEQU_31357,
PEQU_25939, PEQU_19538, PEQU_02102, PEQU_24548, PEQU_00570, PEQU_16669, PEQU_11889, PEQU_29347, PEQU_33087, PEQU_31256, PEQU_15336, PEQU_16839, PEQU_40728, PEQU_23730, PEQU_13727, PEQU_29640, PEQU_23803, PEQU_10538, PEQU_16405, PEQU_10859, PEQU_03358, PEQU_00716, PEQU_08172, PEQU_04141, PEQU_21884,
PEQU_14336, PEQU_27904, PEQU_06260, PEQU_07453, PEQU_05132, PEQU_01439, PEQU_01441, PEQU_15518, PEQU_15339, PEQU_01448, PEQU_15206, PEQU_04397, PEQU_04732, PEQU_09054, PEQU_34928, PEQU_39842, PEQU_03820, PEQU_24032, PEQU_25034, PEQU_19689, PEQU_07961, PEQU_15247, PEQU_16240, PEQU_32100, PEQU_07193,
PEQU_11757, PEQU_03596, PEQU_13019, PEQU_08625, PEQU_13012, PEQU_37875, PEQU_01041, PEQU_35964, PEQU_28293, PEQU_23614, PEQU_18220, PEQU_07424, PEQU_19998, PEQU_09522, PEQU_07234, PEQU_07941, PEQU_05660, PEQU_05486, PEQU_42137, PEQU_31134, PEQU_05674, PEQU_34042, PEQU_34232, PEQU_05069, PEQU_27687,
PEQU_26931, PEQU_08479, PEQU_05587, PEQU_27547, PEQU_16854, PEQU_39536, PEQU_05279, PEQU_38906, PEQU_17729, PEQU_33552, PEQU_07787, PEQU_30466, PEQU_03385, PEQU_28754, PEQU_15894, PEQU_40922, PEQU_16942, PEQU_37636, PEQU_23867, PEQU_02768, PEQU_37600, PEQU_12384, PEQU_36285, PEQU_00493, PEQU_29922,
PEQU_38396, PEQU_03684, PEQU_14185, PEQU_17798, PEQU_14881, PEQU_21535, PEQU_20351, PEQU_20566, PEQU_06259, PEQU_01121, PEQU_02841, PEQU_13133, PEQU_37238, PEQU_31364, PEQU_01874, PEQU_13881, PEQU_31589, PEQU_41337, PEQU_23750, PEQU_33320, PEQU_14375, PEQU_21816, PEQU_24991, PEQU_00752, PEQU_19778,
PEQU_39793, PEQU_39270, PEQU_26523, PEQU_20438, PEQU_39777, PEQU_17473, PEQU_15394, PEQU_28842, PEQU_19645, PEQU_39686, PEQU_28731, PEQU_39016, PEQU_08626, PEQU_36289, PEQU_16261, PEQU_38104, PEQU_40131, PEQU_17537, PEQU_31972, PEQU_19755, PEQU_09740, PEQU_34060, PEQU_40182, PEQU_41377, PEQU_02431,
PEQU_07773, PEQU_05844, PEQU_11429, PEQU_08480, PEQU_15748, PEQU_08577, PEQU_22916, PEQU_36213, PEQU_24413, PEQU_17514, PEQU_00375, PEQU_17311, PEQU_33833, PEQU_36077, PEQU_17864, PEQU_03025, PEQU_07207, PEQU_08500, PEQU_10586, PEQU_13947, PEQU_29946, PEQU_10716, PEQU_35672, PEQU_34176, PEQU_40710,
PEQU_38758, PEQU_01155, PEQU_18122, PEQU_20452, PEQU_36303, PEQU_01049, PEQU_07879, PEQU_38704, PEQU_16632, PEQU_40815, PEQU_14928, PEQU_02344, PEQU_06701, PEQU_22769, PEQU_06592, PEQU_02619, PEQU_19291, PEQU_42169, PEQU_19399, PEQU_03918, PEQU_23310, PEQU_03230, PEQU_14480, PEQU_41110, PEQU_25483,
PEQU_41594, PEQU_03054, PEQU_16436, PEQU_09933, PEQU_25688, PEQU_21593, PEQU_00890, PEQU_21477, PEQU_17977, PEQU_22371, PEQU_00789, PEQU_15224, PEQU_37074, PEQU_09104, PEQU_03939, PEQU_08729, PEQU_00815, PEQU_24802, PEQU_06877, PEQU_11786, PEQU_11819, PEQU_03212, PEQU_24594, PEQU_28885, PEQU_21019,
PEQU_24148, PEQU_40523, PEQU_06902, PEQU_00962, PEQU_14200, PEQU_32160, PEQU_28500, PEQU_19174, PEQU_41349, PEQU_09615, PEQU_40919, PEQU_19036, PEQU_37132, PEQU_27288, PEQU_00588, PEQU_18297, PEQU_04178, PEQU_12671, PEQU_12230, PEQU_21185, PEQU_05079, PEQU_05794, PEQU_06807, PEQU_11600, PEQU_19548,
PEQU_41888, PEQU_31744, PEQU_10699, PEQU_04861, PEQU_25685, PEQU_09637, PEQU_05398, PEQU_42204, PEQU_36059, PEQU_04417, PEQU_17007, PEQU_24469, PEQU_18916, PEQU_28817, PEQU_41138, PEQU_06457, PEQU_22953, PEQU_32048, PEQU_27940, PEQU_13670, PEQU_35352, PEQU_38081, PEQU_02134, PEQU_26257, PEQU_19713,
PEQU_18765, PEQU_13249, PEQU_27102, PEQU_01379, PEQU_39138, PEQU_31477, PEQU_07013, PEQU_00876, PEQU_27831, PEQU_16853, PEQU_07532, PEQU_22354, PEQU_20376, PEQU_21342, PEQU_23053, PEQU_31987, PEQU_15824, PEQU_08445, PEQU_17444, PEQU_30138, PEQU_35445, PEQU_21057, PEQU_24829, PEQU_38894, PEQU_24673,
PEQU_27539, PEQU_32323, PEQU_24643, PEQU_38505, PEQU_14412, PEQU_05434, PEQU_14915, PEQU_21389, PEQU_01737, PEQU_17033, PEQU_16953, PEQU_03312, PEQU_23251, PEQU_24057, PEQU_38676, PEQU_19292, PEQU_22982, PEQU_27093, PEQU_21582, PEQU_12970, PEQU_13027, PEQU_14696, PEQU_04713, PEQU_10089, PEQU_01954,
PEQU_40423, PEQU_17730, PEQU_09741, PEQU_21288, PEQU_01017, PEQU_21393, PEQU_05043, PEQU_30315, PEQU_06296, PEQU_21588, PEQU_24796, PEQU_26434, PEQU_34586, PEQU_03195, PEQU_24337, PEQU_11153, PEQU_20159, PEQU_37984, PEQU_09311, PEQU_07486, PEQU_40890, PEQU_37706, PEQU_22688, PEQU_26186, PEQU_19870,
PEQU_26984, PEQU_30474, PEQU_21107, PEQU_08559, PEQU_16098, PEQU_22070, PEQU_39338, PEQU_32175, PEQU_08832, PEQU_31804, PEQU_32626, PEQU_05216, PEQU_10987, PEQU_27196, PEQU_06032, PEQU_40250, PEQU_04184, PEQU_36070, PEQU_18546, PEQU_14500, PEQU_30230, PEQU_14161, PEQU_26222, PEQU_21835, PEQU_15510,
PEQU_10653, PEQU_18287, PEQU_15747, PEQU_00870, PEQU_12663, PEQU_16288, PEQU_00404, PEQU_22698, PEQU_23657, PEQU_16540, PEQU_11393, PEQU_22757, PEQU_41587, PEQU_23954, PEQU_15112, PEQU_15677, PEQU_08900, PEQU_01821, PEQU_39742, PEQU_00543, PEQU_06280, PEQU_16333, PEQU_07165, PEQU_33447, PEQU_38424,
PEQU_23174, PEQU_04798, PEQU_20943, PEQU_00658, PEQU_04204, PEQU_16939, PEQU_14054, PEQU_21664, PEQU_33262, PEQU_37494, PEQU_08174, PEQU_13806, PEQU_03870, PEQU_26847, PEQU_26630, PEQU_22683, PEQU_09182, PEQU_39894, PEQU_14245, PEQU_08621, PEQU_22884, PEQU_24035, PEQU_22779, PEQU_40280, PEQU_13919,
PEQU_03559, PEQU_19485, PEQU_06942, PEQU_13340, PEQU_15031, PEQU_11943, PEQU_18529, PEQU_10781, PEQU_40463, PEQU_07446, PEQU_07571, PEQU_27967, PEQU_27730, PEQU_31791, PEQU_29214, PEQU_10401, PEQU_09787, PEQU_15759, PEQU_12493, PEQU_02427, PEQU_16811, PEQU_30017, PEQU_41333, PEQU_03606, PEQU_27110,
PEQU_29368, PEQU_21933, PEQU_09377, PEQU_00420, PEQU_05522, PEQU_10308, PEQU_05612, PEQU_29178, PEQU_25663, PEQU_01528, PEQU_13339, PEQU_31576, PEQU_30088, PEQU_20076, PEQU_40956, PEQU_04163, PEQU_20039, PEQU_14020, PEQU_03602, PEQU_17355, PEQU_37017, PEQU_16525, PEQU_06205, PEQU_22822, PEQU_35043,
PEQU_16435, PEQU_39814, PEQU_00421, PEQU_05681, PEQU_24994, PEQU_02025, PEQU_22830, PEQU_18559, PEQU_17866, PEQU_14974, PEQU_17641, PEQU_06868, PEQU_32721, PEQU_00846, PEQU_02298, PEQU_00767, PEQU_18106, PEQU_01959, PEQU_07640, PEQU_13939, PEQU_04185, PEQU_21713, PEQU_20623, PEQU_14908, PEQU_18063,
PEQU_23289, PEQU_13777, PEQU_18040, PEQU_40704, PEQU_28486, PEQU_41524, PEQU_03206, PEQU_01522, PEQU_08596, PEQU_18775, PEQU_32334, PEQU_12950, PEQU_04500, PEQU_02244, PEQU_06683, PEQU_25322, PEQU_15155, PEQU_32777, PEQU_38846, PEQU_27766, PEQU_32514, PEQU_39465, PEQU_22059, PEQU_34913, PEQU_03144,
PEQU_23903, PEQU_15918, PEQU_15342, PEQU_41347, PEQU_30892, PEQU_09447, PEQU_27977, PEQU_10446, PEQU_03980, PEQU_37410, PEQU_15374, PEQU_13989, PEQU_14937, PEQU_12774, PEQU_14520, PEQU_37784, PEQU_22689, PEQU_13625, PEQU_21104, PEQU_03161, PEQU_18862, PEQU_00807, PEQU_35794, PEQU_05446, PEQU_22825,
PEQU_42272, PEQU_35676, PEQU_12829, PEQU_35718, PEQU_39454, PEQU_01450, PEQU_35775, PEQU_06246, PEQU_36840, PEQU_11911, PEQU_29013, PEQU_38791, PEQU_14370, PEQU_08453, PEQU_12065, PEQU_06991, PEQU_38085, PEQU_08324, PEQU_12581, PEQU_25897, PEQU_36490, PEQU_34065, PEQU_24082, PEQU_31971, PEQU_14936,
PEQU_20526, PEQU_13796, PEQU_11797, PEQU_14328, PEQU_13009, PEQU_13090, PEQU_06364, PEQU_06617, PEQU_08340, PEQU_04598, PEQU_14803, PEQU_06639, PEQU_36517, PEQU_21896, PEQU_15006, PEQU_09838, PEQU_10520, PEQU_26484, PEQU_09750, PEQU_22424, PEQU_13952, PEQU_07628, PEQU_06736, PEQU_07112, PEQU_06062,
PEQU_11443, PEQU_16177, PEQU_08532, PEQU_06607, PEQU_22980, PEQU_07516, PEQU_13681, PEQU_09108, PEQU_09069, PEQU_03790, PEQU_08723, PEQU_39920, PEQU_02749, PEQU_11648, PEQU_02450, PEQU_06223, PEQU_17427, PEQU_20926, PEQU_15246, PEQU_39211, PEQU_03875, PEQU_20894, PEQU_01792, PEQU_40410, PEQU_28214,
PEQU_00540, PEQU_39238, PEQU_10894, PEQU_01361, PEQU_35198, PEQU_13380, PEQU_41743, PEQU_38058, PEQU_03570, PEQU_00165, PEQU_40835, PEQU_23665, PEQU_18782, PEQU_12465, PEQU_34443, PEQU_18501, PEQU_05062, PEQU_05180, PEQU_15166, PEQU_18928, PEQU_13142, PEQU_23373, PEQU_10753, PEQU_11095, PEQU_37728,
PEQU_16297, PEQU_01642, PEQU_03190, PEQU_08281, PEQU_30972, PEQU_06033, PEQU_09174, PEQU_15304, PEQU_16343, PEQU_01656, PEQU_03318, PEQU_37259, PEQU_12009, PEQU_20055, PEQU_18223, PEQU_04340, PEQU_10574, PEQU_04052, PEQU_01553, PEQU_35327, PEQU_17965, PEQU_02461, PEQU_12317, PEQU_23323, PEQU_41375,
PEQU_14427, PEQU_09600, PEQU_04351, PEQU_04610, PEQU_00230, PEQU_00372, PEQU_16054, PEQU_27146, PEQU_05183, PEQU_04093, PEQU_03822, PEQU_09695, PEQU_16001, PEQU_06090, PEQU_42149, PEQU_41825, PEQU_06271, PEQU_29606, PEQU_03427, PEQU_36873, PEQU_04349, PEQU_13302, PEQU_06469, PEQU_03297, PEQU_09140,
PEQU_04243, PEQU_41379, PEQU_00971, PEQU_29761, PEQU_17268, PEQU_04382, PEQU_05483, PEQU_35429, PEQU_16167, PEQU_13114, PEQU_12168, PEQU_11603, PEQU_00004, PEQU_16568, PEQU_01527, PEQU_10449, PEQU_26153, PEQU_13315, PEQU_18389, PEQU_04672, PEQU_14998, PEQU_09565, PEQU_21502, PEQU_14594, PEQU_40602,
PEQU_39534, PEQU_11549, PEQU_39017, PEQU_42269, PEQU_30392, PEQU_12153, PEQU_18964, PEQU_39704, PEQU_35924, PEQU_06976, PEQU_01002, PEQU_18108, PEQU_24104, PEQU_37915, PEQU_10212, PEQU_15705, PEQU_40558, PEQU_31425, PEQU_20221, PEQU_09213, PEQU_06227, PEQU_21097, PEQU_29642, PEQU_11716, PEQU_11847,
PEQU_08739, PEQU_24560, PEQU_09547, PEQU_22554, PEQU_09598, PEQU_17783, PEQU_07428, PEQU_05515, PEQU_41132, PEQU_36804, PEQU_01935, PEQU_29257, PEQU_12983, PEQU_13520, PEQU_01462, PEQU_30286, PEQU_04587, PEQU_05602, PEQU_15829, PEQU_09837, PEQU_09790, PEQU_00068, PEQU_15772, PEQU_05074, PEQU_08083,
PEQU_05523, PEQU_14345, PEQU_05520, PEQU_18024, PEQU_14958, PEQU_13709, PEQU_29198, PEQU_08702, PEQU_15446, PEQU_06289, PEQU_39232, PEQU_17650, PEQU_11691, PEQU_15948, PEQU_10185, PEQU_20522, PEQU_09966, PEQU_11531, PEQU_27098, PEQU_13028, PEQU_01445, PEQU_34439, PEQU_19159, PEQU_11792, PEQU_15844,
PEQU_07289, PEQU_12649, PEQU_10580, PEQU_21856, PEQU_21863, PEQU_06378, PEQU_02224, PEQU_02292, PEQU_41567, PEQU_07090, PEQU_21427, PEQU_00556, PEQU_14307, PEQU_30614, PEQU_40157, PEQU_12223, PEQU_15977, PEQU_03413, PEQU_32457, PEQU_40829, PEQU_26834, PEQU_35312, PEQU_02746, PEQU_34017, PEQU_21162,
PEQU_08297, PEQU_00208, PEQU_07701, PEQU_10530, PEQU_21828, PEQU_26111, PEQU_07337, PEQU_04553, PEQU_13961, PEQU_07669, PEQU_18774, PEQU_14960, PEQU_13654, PEQU_17363, PEQU_07434, PEQU_21076, PEQU_02567, PEQU_34139, PEQU_02467, PEQU_19352, PEQU_30967, PEQU_08775, PEQU_07396, PEQU_32463, PEQU_05688,
PEQU_23276, PEQU_26106, PEQU_08691, PEQU_14812, PEQU_08506, PEQU_40622, PEQU_21265, PEQU_22699, PEQU_13530, PEQU_38187, PEQU_05928, PEQU_11355, PEQU_10288, PEQU_19270, PEQU_05432, PEQU_17255, PEQU_15709, PEQU_14736, PEQU_14229, PEQU_18664, PEQU_18078, PEQU_14944, PEQU_04261, PEQU_41824, PEQU_14167,
PEQU_06905, PEQU_33732, PEQU_08276, PEQU_39727, PEQU_02315, PEQU_02637, PEQU_06158, PEQU_15528, PEQU_12623, PEQU_08176, PEQU_33156, PEQU_39721, PEQU_25820, PEQU_36258, PEQU_16074, PEQU_07490, PEQU_12161, PEQU_07654, PEQU_08809, PEQU_10053, PEQU_11415, PEQU_34380, PEQU_29886, PEQU_31688, PEQU_12294,
PEQU_36912, PEQU_08206, PEQU_37781, PEQU_08578, PEQU_27245, PEQU_20683, PEQU_21645, PEQU_01018, PEQU_04252, PEQU_38922, PEQU_07134, PEQU_40296, PEQU_03964, PEQU_11624, PEQU_05768, PEQU_26117, PEQU_05502, PEQU_11300, PEQU_33553, PEQU_17256, PEQU_15426, PEQU_17803, PEQU_26842, PEQU_26966, PEQU_21420,
PEQU_06120, PEQU_07655, PEQU_33234, PEQU_39112, PEQU_13087, PEQU_40148, PEQU_28700, PEQU_13092, PEQU_13699, PEQU_38441, PEQU_11717, PEQU_20734, PEQU_28681, PEQU_01418, PEQU_00118, PEQU_02900, PEQU_05747, PEQU_37353, PEQU_38909, PEQU_12313, PEQU_15362, PEQU_13592, PEQU_16363, PEQU_15311, PEQU_36188,
PEQU_11584, PEQU_12717, PEQU_38116, PEQU_14086, PEQU_20732, PEQU_07939, PEQU_04150, PEQU_20796, PEQU_02442, PEQU_35317, PEQU_12768, PEQU_02502, PEQU_17754, PEQU_26924, PEQU_22543, PEQU_07030, PEQU_02135, PEQU_05350, PEQU_33923, PEQU_09896, PEQU_00309, PEQU_17463, PEQU_17115, PEQU_34566, PEQU_16945,
PEQU_10732, PEQU_02820, PEQU_21154, PEQU_06404, PEQU_28235, PEQU_18033, PEQU_07098, PEQU_12055, PEQU_09584, PEQU_04863, PEQU_29549, PEQU_11293, PEQU_15773, PEQU_29076, PEQU_29530, PEQU_05272, PEQU_12311, PEQU_00830, PEQU_05161, PEQU_10747, PEQU_38826, PEQU_16222, PEQU_24984, PEQU_41035, PEQU_24299,
PEQU_05711, PEQU_01238, PEQU_15294, PEQU_00032, PEQU_22984, PEQU_04954, PEQU_17351, PEQU_31132, PEQU_08548, PEQU_04724, PEQU_13528, PEQU_35958, PEQU_10109, PEQU_18962, PEQU_10964, PEQU_14987, PEQU_33672, PEQU_07555, PEQU_07932, PEQU_29987, PEQU_03141, PEQU_38284, PEQU_00578, PEQU_33404, PEQU_11048,
PEQU_18000, PEQU_08947, PEQU_05273, PEQU_09903, PEQU_09757, PEQU_05319, PEQU_05116, PEQU_23613, PEQU_24151, PEQU_25095, PEQU_16260, PEQU_07433, PEQU_24785, PEQU_06644, PEQU_32227, PEQU_27939, PEQU_03888, PEQU_11316, PEQU_02880, PEQU_33086, PEQU_01358, PEQU_18326, PEQU_21433, PEQU_31988, PEQU_34629,
PEQU_00424, PEQU_41662, PEQU_20778, PEQU_27832, PEQU_12674, PEQU_16004, PEQU_33270, PEQU_11999, PEQU_14388, PEQU_10347, PEQU_06738, PEQU_37107, PEQU_11752, PEQU_16578, PEQU_05085, PEQU_00753, PEQU_00244, PEQU_04470, PEQU_41220, PEQU_02766, PEQU_31901, PEQU_29540, PEQU_11868, PEQU_20057, PEQU_39905,
PEQU_27466, PEQU_16036, PEQU_24194, PEQU_06710, PEQU_36989, PEQU_40996, PEQU_00012, PEQU_06306, PEQU_11373, PEQU_41665, PEQU_39618, PEQU_37341, PEQU_37099, PEQU_01895, PEQU_18068, PEQU_15930, PEQU_19845, PEQU_09503, PEQU_25869, PEQU_27789, PEQU_14007, PEQU_04449, PEQU_18797, PEQU_22474, PEQU_40778,
PEQU_00822, PEQU_27105, PEQU_04913, PEQU_20046, PEQU_15484, PEQU_15193, PEQU_19499, PEQU_23427, PEQU_07262, PEQU_01202, PEQU_14526, PEQU_25455, PEQU_18059, PEQU_39610, PEQU_11983, PEQU_13540, PEQU_27398, PEQU_28407, PEQU_06046, PEQU_14796, PEQU_11445, PEQU_34173, PEQU_13141, PEQU_28944, PEQU_05896,
PEQU_13988, PEQU_15235, PEQU_09385, PEQU_16997, PEQU_37003, PEQU_03107, PEQU_24464, PEQU_31638, PEQU_15120, PEQU_21399, PEQU_11136, PEQU_08126, PEQU_20059, PEQU_13659, PEQU_36467, PEQU_03259, PEQU_16142, PEQU_28938, PEQU_12582, PEQU_28900, PEQU_25678, PEQU_05038, PEQU_10198, PEQU_37359, PEQU_00705,
PEQU_01236, PEQU_12155, PEQU_41223, PEQU_09353, PEQU_03549, PEQU_23167, PEQU_41343, PEQU_10535, PEQU_25911, PEQU_31302, PEQU_30739, PEQU_40297, PEQU_05607, PEQU_03186, PEQU_23824, PEQU_31864, PEQU_02306, PEQU_41368, PEQU_13770, PEQU_08909, PEQU_18745, PEQU_14409, PEQU_12092, PEQU_13906, PEQU_00063,
PEQU_15335, PEQU_17013, PEQU_10176, PEQU_08464, PEQU_14461, PEQU_23294, PEQU_00574, PEQU_20729, PEQU_10447, PEQU_29471, PEQU_23353, PEQU_20079, PEQU_05155, PEQU_27014, PEQU_35735, PEQU_41400, PEQU_07972, PEQU_02428, PEQU_30396, PEQU_34307, PEQU_14923, PEQU_41762, PEQU_07399, PEQU_22800, PEQU_13821,
PEQU_04524, PEQU_40981, PEQU_13850, PEQU_08982, PEQU_04796, PEQU_31386, PEQU_31789, PEQU_28208, PEQU_16624, PEQU_37104, PEQU_07526, PEQU_13704, PEQU_21071, PEQU_06406, PEQU_36866, PEQU_00296, PEQU_15191, PEQU_41297, PEQU_07103, PEQU_05429, PEQU_24694, PEQU_13277, PEQU_32855, PEQU_08678, PEQU_35834,
PEQU_12072, PEQU_21108, PEQU_22357, PEQU_33920, PEQU_25752, PEQU_13382, PEQU_08804, PEQU_30317, PEQU_28654, PEQU_19607, PEQU_07110, PEQU_16407, PEQU_10537, PEQU_28662, PEQU_30097, PEQU_09419, PEQU_40051, PEQU_12057, PEQU_39651, PEQU_25450, PEQU_18689, PEQU_25102, PEQU_38778, PEQU_17735, PEQU_13088,
PEQU_41896, PEQU_19666, PEQU_17990, PEQU_39206, PEQU_12841, PEQU_04991, PEQU_33233, PEQU_41568, PEQU_15158, PEQU_01652, PEQU_40462, PEQU_25089, PEQU_17748, PEQU_35196, PEQU_15169, PEQU_05661, PEQU_20640, PEQU_22415, PEQU_41593, PEQU_16283, PEQU_37228, PEQU_11766, PEQU_14858, PEQU_37126, PEQU_05613

Regulon: PEQU_24582 targets
